# Folate biosynthesis - Candidatus Sodalis pierantonii
KEGG pathway pes00790
Organism: Candidatus Sodalis pierantonii (Prokaryotes > Bacteria > Enterobacteria > Sodalis)
The steps and any description are KEGG's general ones. This genome's genes are matched to them by orthology.
Class: Metabolism > Metabolism of cofactors and vitamins

[Tetrahydrofolate biosynthesis, GTP => THF (module M00126, complete in this genome)]
1) GTP => Formamidopyrimidine nucleoside triphosphate. GTP + H2O <=> Formamidopyrimidine nucleoside triphosphate (R00428, EC 3.5.4.16). Catalysed by GTP cyclohydrolase IA: folE (SOPEG_2753).
2) Formamidopyrimidine nucleoside triphosphate => 2,5-Diaminopyrimidine nucleoside triphosphate. Formamidopyrimidine nucleoside triphosphate + H2O <=> 2,5-Diaminopyrimidine nucleoside triphosphate + Formate (R05046, EC 3.5.4.16). Catalysed by GTP cyclohydrolase IA: folE.
3) 2,5-Diaminopyrimidine nucleoside triphosphate <=> 2,5-Diamino-6-(5'-triphosphoryl-3',4'-trihydroxy-2'-oxopentyl)-amino-4-oxopyrimidine (R05048, EC 3.5.4.16). Catalysed by GTP cyclohydrolase IA: folE.
4) 2,5-Diamino-6-(5'-triphosphoryl-3',4'-trihydroxy-2'-oxopentyl)-amino-4-oxopyrimidine => 7,8-Dihydroneopterin 3'-triphosphate. 7,8-Dihydroneopterin 3'-triphosphate + H2O <=> 2,5-Diamino-6-(5'-triphosphoryl-3',4'-trihydroxy-2'-oxopentyl)-amino-4-oxopyrimidine (R04639, EC 3.5.4.16). Catalysed by GTP cyclohydrolase IA: folE.
5) 7,8-Dihydroneopterin 3'-triphosphate => Dihydroneopterin phosphate. 7,8-Dihydroneopterin 3'-triphosphate + H2O <=> Dihydroneopterin phosphate + Diphosphate (R04638, EC 3.6.1.67). Catalysed by dihydroneopterin triphosphate diphosphatase: nudB (SOPEG_2611).
6) Dihydroneopterin phosphate => 7,8-Dihydroneopterin. Reaction R04621. No gene is listed for this step.
7) 7,8-Dihydroneopterin => 6-(Hydroxymethyl)-7,8-dihydropterin. 7,8-Dihydroneopterin <=> Glycolaldehyde + 6-(Hydroxymethyl)-7,8-dihydropterin (R03504, EC 4.1.2.25). Catalysed by 7,8-dihydroneopterin aldolase/epimerase/oxygenase: folB (SOPEG_1180).
8) 6-(Hydroxymethyl)-7,8-dihydropterin => 6-Hydroxymethyl-7,8-dihydropterin diphosphate. ATP + 6-(Hydroxymethyl)-7,8-dihydropterin <=> AMP + 6-Hydroxymethyl-7,8-dihydropterin diphosphate (R03503, EC 2.7.6.3). Catalysed by 2-amino-4-hydroxy-6-hydroxymethyldihydropteridine diphosphokinase: folK (SOPEG_0950).
9) From the product of step 7: 6-(Hydroxymethyl)-7,8-dihydropterin => Dihydropteroate. 6-(Hydroxymethyl)-7,8-dihydropterin + 4-Aminobenzoate <=> Dihydropteroate + H2O (R03066, EC 2.5.1.15). Catalysed by dihydropteroate synthase: folP (SOPEG_1258).
10) From the product of step 8: 6-Hydroxymethyl-7,8-dihydropterin diphosphate => Dihydropteroate. 6-Hydroxymethyl-7,8-dihydropterin diphosphate + 4-Aminobenzoate <=> Diphosphate + Dihydropteroate (R03067, EC 2.5.1.15). Catalysed by dihydropteroate synthase: folP.
11) Dihydropteroate => Dihydrofolate. ATP + Dihydropteroate + L-Glutamate <=> ADP + Orthophosphate + Dihydrofolate (R02237, EC 6.3.2.12, 6.3.2.17). Catalysed by dihydrofolate synthase / folylpolyglutamate synthase: folC (SOPEG_2872).
12) Dihydrofolate <=> Tetrahydrofolate. Tetrahydrofolate + NAD+ <=> Dihydrofolate + NADH + H+ (R00936, EC 1.5.1.3). Catalysed by dihydrofolate reductase: folA (SOPEG_1376). Alternatively: Tetrahydrofolate + NADP+ <=> Dihydrofolate + NADPH + H+ (R00939, EC 1.5.1.3). Catalysed by dihydrofolate reductase: folA.

[Further reactions]
* GTP => 2,5-Diamino-6-(5-phospho-D-ribosylamino)pyrimidin-4(3H)-one. GTP + 4 H2O <=> Formate + 2,5-Diamino-6-(5-phospho-D-ribosylamino)pyrimidin-4(3H)-one + 2 Orthophosphate (R00425, EC 3.5.4.25). Catalysed by GTP cyclohydrolase II: ribA (SOPEG_2538).
* 6-Carboxy-5,6,7,8-tetrahydropterin => 7-Carboxy-7-carbaguanine. 6-Carboxy-5,6,7,8-tetrahydropterin <=> 7-Carboxy-7-carbaguanine + Ammonia (R10002, EC 4.3.99.3). Catalysed by 7-carboxy-7-deazaguanine synthase: ygcF (SOPEG_1013).
* GTP => (8S)-3',8-Cyclo-7,8-dihydroguanosine 5'-triphosphate. GTP + S-Adenosyl-L-methionine + Reduced acceptor <=> (8S)-3',8-Cyclo-7,8-dihydroguanosine 5'-triphosphate + 5'-Deoxyadenosine + L-Methionine + Acceptor (R09394, EC 4.1.99.22). Catalysed by GTP 3',8-cyclase: moaA (SOPEG_0504).
* 7,8-Dihydroneopterin => 7,8-Dihydroxanthopterin. 7,8-Dihydroneopterin + Oxygen <=> 7,8-Dihydroxanthopterin + Formate + Glycolaldehyde (R11037, EC 1.13.11.81). Catalysed by 7,8-dihydroneopterin aldolase/epimerase/oxygenase: folB.
* 7,8-Dihydroneopterin <=> 7,8-Dihydromonapterin (R11073, EC 5.1.99.8). Catalysed by 7,8-dihydroneopterin aldolase/epimerase/oxygenase: folB.
* Dihydrofolate <=> Folate. Dihydrofolate + NAD+ <=> Folate + NADH + H+ (R02235, EC 1.5.1.3). Catalysed by dihydrofolate reductase: folA.
* Folate => Tetrahydrofolate. Tetrahydrofolate + 2 NAD+ <=> Folate + 2 NADH + 2 H+ (R00937, EC 1.5.1.3). Catalysed by dihydrofolate reductase: folA.
* Tetrahydrofolate <=> THF-L-glutamate. ATP + Tetrahydrofolate + L-Glutamate <=> ADP + Orthophosphate + THF-L-glutamate (R00942, EC 6.3.2.17). Catalysed by dihydrofolate synthase / folylpolyglutamate synthase: folC.
* Folate => Tetrahydrofolate. Tetrahydrofolate + 2 NADP+ <=> Folate + 2 NADPH + 2 H+ (R00940, EC 1.5.1.3). Catalysed by dihydrofolate reductase: folA.
* Dihydrofolate <=> Folate. Dihydrofolate + NADP+ <=> Folate + NADPH + H+ (R02236, EC 1.5.1.3). Catalysed by dihydrofolate reductase: folA.
* 7,8-Dihydrobiopterin => Tetrahydrobiopterin. Tetrahydrobiopterin + NADP+ <=> 7,8-Dihydrobiopterin + NADPH + H+ (R11765, EC 1.5.1.3). Catalysed by dihydrofolate reductase: folA.
* Chorismate => 4-Amino-4-deoxychorismate. Chorismate + L-Glutamine <=> 4-Amino-4-deoxychorismate + L-Glutamate (R01716, EC 2.6.1.85). Catalysed by para-aminobenzoate synthetase component II: pabA (SOPEG_0258); para-aminobenzoate synthetase component I: pabB (SOPEG_1670).
* 4-Amino-4-deoxychorismate => 4-Aminobenzoate. 4-Amino-4-deoxychorismate <=> 4-Aminobenzoate + Pyruvate (R05553, EC 4.1.3.38). Catalysed by 4-amino-4-deoxychorismate lyase: pabC (SOPEG_2149).
* THF-polyglutamate <=> THF-polyglutamate. ATP + THF-polyglutamate(n) + L-Glutamate <=> ADP + Orthophosphate + THF-polyglutamate(n+1) (R04241, EC 6.3.2.17). Catalysed by dihydrofolate synthase / folylpolyglutamate synthase: folC.

[Compounds on the reference map, across all species]
GTP; Tetrahydrofolate; 5-Phospho-alpha-D-ribose 1-diphosphate; 4-Hydroxybenzoate; Chorismate; Glycolaldehyde; Dihydrobiopterin; Tetrahydrobiopterin; Dihydrofolate; Folate; 4-Aminobenzoate; Sepiapterin; Dihydropteroate; 5,6,7,8-Tetrahydromethanopterin; 6-(Hydroxymethyl)-7,8-dihydropterin; 2,5-Diamino-6-(5-phospho-D-ribosylamino)pyrimidin-4(3H)-one; Pyrimidodiazepine; 7,8-Dihydrobiopterin; THF-polyglutamate; 6-Pyruvoyltetrahydropterin; 6-Lactoyl-5,6,7,8-tetrahydropterin; 6-Hydroxymethyl-7,8-dihydropterin diphosphate; 7,8-Dihydroneopterin; 7,8-Dihydroneopterin 3'-triphosphate; Formamidopyrimidine nucleoside triphosphate; 2,5-Diaminopyrimidine nucleoside triphosphate; Molybdopterin; Dihydroneopterin phosphate; Neopterin; 7,8-Dihydromethanopterin; 2,5-Diamino-6-(5'-triphosphoryl-3',4'-trihydroxy-2'-oxopentyl)-amino-4-oxopyrimidine; Biopterin; THF-L-glutamate; 4-Amino-4-deoxychorismate; 4a-Hydroxytetrahydrobiopterin; 7-Cyano-7-carbaguanine; 7-Aminomethyl-7-carbaguanine; Molybdoenzyme molybdenum cofactor; Precursor Z; Tetrahydrosarcinapterin; Adenylated molybdopterin; Guanylyl molybdenum cofactor; 6-Carboxy-5,6,7,8-tetrahydropterin; 7-Carboxy-7-carbaguanine; L-threo-Tetrahydrobiopterin; 4-(beta-D-Ribofuranosyl)aniline 5'-phosphate; N-[(7,8-Dihydropterin-6-yl)methyl]-4-(beta-D-ribofuranosyl)aniline 5'-phosphate; 7,8-Dihydroneopterin 2'-phosphate; 7,8-Dihydroneopterin 2',3'-cyclic phosphate; 5,6,7,8-Tetrahydromonapterin; 7,8-Dihydromonapterin; 7,8-Dihydroxanthopterin; 7,8-Dihydromonapterin 3'-triphosphate; 4-(beta-D-Ribofuranosyl)phenol 5'-phosphate; (8S)-3',8-Cyclo-7,8-dihydroguanosine 5'-triphosphate; Cytidylyl molybdenum cofactor; Thio-molybdenum cofactor; 6-(1'-Hydroxy-2'-oxopropyl)-tetrahydropterin

[Modules complete in this genome]
* Tetrahydrofolate biosynthesis, GTP => THF (M00126)

[Related pathways]
* Purine metabolism; Phenylalanine, tyrosine and tryptophan biosynthesis; One carbon pool by folate; Methane metabolism
